Organism: Agrococcus sediminis. Proteins placed by automatic annotation (unreviewed entries).

Sub-pathway: 2-amino-4-hydroxy-6-hydroxymethyl-7,8-dihydropteridine diphosphate from 7,8-dihydroneopterin triphosphate
Step 4 of 4: 2-amino-4-hydroxy-6-hydroxymethyldihydropteridine diphosphokinase (EC 2.7.6.3). Genes: folK (FQ330_05245, A0A5M8QJK7)
  6-hydroxymethyl-7,8-dihydropterin + ATP = (7,8-dihydropterin-6-yl)methyl diphosphate + AMP + H(+) [RHEA:11412]

Sub-pathway: 7,8-dihydrofolate from 2-amino-4-hydroxy-6-hydroxymethyl-7,8-dihydropteridine diphosphate and 4-aminobenzoate
Step 1 of 2: dihydropteroate synthase (EC 2.5.1.15); dihydroneopterin aldolase (EC 4.1.2.25). Genes: folP (FQ330_05250, A0A5M8QGJ3)
  (7,8-dihydropterin-6-yl)methyl diphosphate + 4-aminobenzoate = 7,8-dihydropteroate + diphosphate [RHEA:19949]
  7,8-dihydroneopterin = 6-hydroxymethyl-7,8-dihydropterin + glycolaldehyde [RHEA:10540]

Sub-pathway: 5,6,7,8-tetrahydrofolate from 7,8-dihydrofolate
Step 1 of 1: dihydrofolate reductase (EC 1.5.1.3). Genes: FQ330_10570 (A0A5M8Q8C1)
  (6S)-5,6,7,8-tetrahydrofolate + NADP(+) = 7,8-dihydrofolate + NADPH + H(+) [RHEA:15009]

Pathway: tetrahydrofolate biosynthesis (cofactor biosynthesis) in Agrococcus sediminis.
